Protein lipoylation via exogenous pathway in Anaerotignum faecicola

Class: Protein modification. Proteins placed by automatic annotation (unreviewed entries).

Sub-pathway: protein N(6)-(lipoyl)lysine from lipoate
Step 1 of 2: lipoate--protein ligase (EC 6.3.1.20). Genes: lplA (KGMB03357_21610, A0A401LG54)
  L-lysyl-[lipoyl-carrier protein] + (R)-lipoate + ATP = N(6)-[(R)-lipoyl]-L-lysyl-[lipoyl-carrier protein] + AMP + diphosphate + H(+) [RHEA:49288]
